Organism: Mus musculus (translated from human by orthology)
Evidence: text mining, prediction, high-throughput screens or automatic expansion of pathway diagrams; not curated as such by hand

Text-mined or predicted regulation:
- Transcription factors without a cited paper, each regulates transcription of [this gene product]: Batf, Bcl11a, Chd2, Ebf1, Ep300, Irf4, Mef2a, Pax5, Sp1, Spi1, Tbp, Tcf12, Usf2, Wrnip1 [ENCODE-distal]; Cebpa, Ctcf, Foxa1, Gata3, Hnf4a, Sox2, Stat1, Tfap2c [PAZAR, DoRothEA confidence D]; Zfp217 [ReMap, DoRothEA confidence D]

Target: Dsc1
Identifier: P55849
Protein name: Desmocollin-1